EMBL GEMs Halomonas shengliensis CGMCC 1 6444: Lipopolysaccharide Biosynthesis / Recycling
Organism: Halomonas shengliensis CGMCC 1 6444
37 reactions and 23 genes.
The model file names no subsystems; reactions are grouped by the subsystem or pathway that their identifiers have in BiGG, VMH, KEGG or MetaCyc, so a group may be only a fragment of its pathway.

reaction | equation | compartment | EC | gene rule | PMID
KDOPS: 3-deoxy -D-manno-octulosonic -acid 8-phosphate synthase | D-Arabinose 5-phosphate + H2O + Phosphoenolpyruvate → 3-Deoxy-D-manno-octulosonate 8-phosphate + Phosphate | cytosol | 2.5.1.55 | WP_089676957.1 | -
KDOPP: 3-deoxy-manno-octulosonate-8-phosphatase | H2O + 3-Deoxy-D-manno-octulosonate 8-phosphate → 3-Deoxy-D-manno-2-octulosonate + Phosphate | cytosol | 3.1.3.45 | WP_089679767.1 | -
KDOCT2: 3-deoxy-manno-octulosonate cytidylyltransferase | CTP + 3-Deoxy-D-manno-2-octulosonate → CMP-3-deoxy-D-manno-octulosonate + Diphosphate | cytosol | 2.7.7.38 | WP_089680540.1 | -
MOAT: 3-deoxy-D-manno-octulosonic acid transferase | CMP-3-deoxy-D-manno-octulosonate + 2,3,2'3'-Tetrakis(beta-hydroxymyristoyl)-D-glucosaminyl-1,6-beta-D-glucosamine 1,4'-bisphosphate → CMP + H+ + KDO-lipid IV(A) | cytosol | 2.4.99.12 | WP_089677303.1 | -
MOAT2: 3-deoxy-D-manno-octulosonic acid transferase | CMP-3-deoxy-D-manno-octulosonate + KDO-lipid IV(A) → CMP + H+ + KDO(2)-lipid IV(A) | cytosol | 2.4.99.13 | WP_089677303.1 | -
EDTXS1: Endotoxin Synthesis (lauroyl transferase) | Dodecanoyl-ACP (n-C12:0ACP) + KDO(2)-lipid IV(A) → Acyl carrier protein + KDO(2)-lipid IV(A) with laurate | cytosol | 2.3.1.241 | WP_089676451.1 | -
UAGAAT: UDP-N-acetylglucosamine acyltransferase | (R)-3-Hydroxytetradecanoyl-[acyl-carrier protein] + UDP-N-acetyl-D-glucosamine ⇌ Acyl carrier protein + UDP-3-O-(3-hydroxytetradecanoyl)-N-acetylglucosamine | cytosol | 2.3.1.129 | WP_089676995.1 or (WP_008956801.1 and WP_089676995.1) | -
UHGADA: UDP-3-O-acetylglucosamine deacetylase | H2O + UDP-3-O-(3-hydroxytetradecanoyl)-N-acetylglucosamine → Acetate + UDP-3-O-(3-hydroxytetradecanoyl)-D-glucosamine | cytosol | 3.5.1.108 | WP_023005963.1 | -
U23GAAT: UDP-3-O-(3-hydroxymyristoyl)glucosamine acyltransferase | (R)-3-Hydroxytetradecanoyl-[acyl-carrier protein] + UDP-3-O-(3-hydroxytetradecanoyl)-D-glucosamine → Acyl carrier protein + H+ + UDP-2,3-bis(3-hydroxytetradecanoyl)glucosamine | cytosol | 2.3.1.191 | WP_089676996.1 | -
LPADSS: Lipid A disaccaride synthase | 2,3-Bis(3-hydroxytetradecanoyl)-beta-D-glucosaminyl 1-phosphate + UDP-2,3-bis(3-hydroxytetradecanoyl)glucosamine → H+ + Lipid A Disaccharide + UDP | cytosol | 2.4.1.182 | WP_089676994.1 | -
TDSK: Tetraacyldisaccharide 4'kinase | ATP + Lipid A Disaccharide → ADP + H+ + 2,3,2'3'-Tetrakis(beta-hydroxymyristoyl)-D-glucosaminyl-1,6-beta-D-glucosamine 1,4'-bisphosphate | cytosol | 2.7.1.130 | WP_089680538.1 | -
USHD: UDP-sugar hydrolase | H2O + UDP-2,3-bis(3-hydroxytetradecanoyl)glucosamine → 2 H+ + 2,3-Bis(3-hydroxytetradecanoyl)-beta-D-glucosaminyl 1-phosphate + UMP | cytosol | 3.6.1.54 | WP_089677611.1 | -
EDTXS2: Endotoxin Synthesis (myristoyl transferase) | KDO(2)-lipid IV(A) with laurate + Myristoyl-ACP (n-C14:0ACP) → Acyl carrier protein + KDO(2)-lipid (A) | cytosol | 2.3.1.243 | - | -
HEPT1: Heptosyltransferase I (LPS core synthesis) | ADP-L-glycero-D-manno-heptose + KDO(2)-lipid (A) → ADP + H+ + Heptosyl-kdo2-lipidA | cytosol | 2.4 | - | -
HEPT2: Heptosyltransferase II (LPS core synthesis) | ADP-L-glycero-D-manno-heptose + Heptosyl-kdo2-lipidA → ADP + H+ + Heptosyl-heptosyl-kdo2-lipidA | cytosol | 2 | WP_089677305.1 or WP_089677313.1 | -
GLCTR4: Glucosyltransferase (LPS core synthesis) (glucosyl-(1->4Hep1)-heptosyl-(1->3)-heptosyl-(1->5)-kdo2-lipidA) | Heptosyl-heptosyl-kdo2-lipidA + UDPglucose → H+ + UDP + Glucosyl-heptosyl-heptosyl-kdo2-lipidA | cytosol | - | WP_089677309.1 | -
HEPT5: Heptosyltransferase (LPS core synthesis) (heptosyl-(1->3Hep2)-glucosyl-(1->4Hep1)-heptosyl-(1->3)-heptosyl-(1->5)-kdo2-lipidA) | ADP-L-glycero-D-manno-heptose + Glucosyl-heptosyl-heptosyl-kdo2-lipidA → ADP + H+ + Heptosyl-glucosyl-heptosyl-heptosyl-kdo2-lipidA | cytosol | - | - | -
GM1LIPAabcpp: Geobacter metallireucens modelified lipid A transport via ABC system (periplasm) | ATP [cytosol] + H2O [cytosol] + Heptosyl-glucosyl-heptosyl-heptosyl-kdo2-lipidA [cytosol] → ADP [cytosol] + H+ [cytosol] + Phosphate [cytosol] + Heptosyl-glucosyl-heptosyl-heptosyl-kdo2-lipidA [periplasm] | several | - | WP_089677832.1 | -
LA4NTGM1pp: 4-amino-4-deoxy-L-arabinotransferase (LPS lipid A modification, periplasmic face of membrane)) | Undecaprenyl phosphate-4-amino-4-deoxy-L-arabinose + Heptosyl-glucosyl-heptosyl-heptosyl-kdo2-lipidA → Undecaprenyl phosphate + 4-Amino-4-deoxy-L-arabinose modified core oligosaccharide lipid A (G. metallireducens, variant 1) | periplasm | - | - | -
GM1LIPAabctex: G. metallireducens core lipid A transport via ABC system (periplasm to extracellular) | ATP [cytosol] + H2O [cytosol] + 4-Amino-4-deoxy-L-arabinose modified core oligosaccharide lipid A (G. metallireducens, variant 1) [periplasm] → ADP [cytosol] + H+ [cytosol] + Phosphate [cytosol] + 4-Amino-4-deoxy-L-arabinose modified core oligosaccharide lipid A (G. metallireducens, variant 1) [extracellular space] | several | - | - | -
UDCPPtppi: Undecaprenyl phosphate transport (cytoplasm to periplasm) | Undecaprenyl phosphate [periplasm] → Undecaprenyl phosphate [cytosol] | several | - | - | -
LIPAabcpp: Lipid A transport via ABC system (periplasm) | ATP [cytosol] + H2O [cytosol] + KDO(2)-lipid (A) [cytosol] → ADP [cytosol] + H+ [cytosol] + Phosphate [cytosol] + KDO(2)-lipid (A) [periplasm] | several | - | WP_089677832.1 | -
PETNT161pp: Phosphoethanolamine transferase (c-C16:1) | KDO(2)-lipid (A) + Phosphatidylethanolamine (dihexadec-9enoyl, n-C16:1) → 1,2-Diacyl-sn-glycerol (dihexadec-9-enoyl, n-C16:1) + Phosphoethanolamine KDO(2)-lipid (A) | periplasm | - | WP_089677189.1 | -
ENLIPAabctex: Phosphoethanolamine lipid A transport via ABC system (periplasm to extracellular) | ATP [cytosol] + H2O [cytosol] + Phosphoethanolamine KDO(2)-lipid (A) [periplasm] → ADP [cytosol] + H+ [cytosol] + Phosphate [cytosol] + Phosphoethanolamine KDO(2)-lipid (A) [extracellular space] | several | - | - | -
PETNT181pp: Phosphoethanolamine transferase (c-C16:1) | KDO(2)-lipid (A) + Phosphatidylethanolamine (dioctadec-11-enoyl, n-C18:1) → 1,2-Diacyl-sn-glycerol (dioctadec-11-enoyl, n-C18:1) + Phosphoethanolamine KDO(2)-lipid (A) | periplasm | - | WP_089677189.1 | -
EDTXS3: Endotoxin Synthesis (palmitoleoyl ACP) | Cis-hexadec-9-enoyl-[acyl-carrier protein] (n-C16:1) + KDO(2)-lipid IV(A) → Acyl carrier protein + KDO(2)-lipid IV(A) with palmitoleoyl | cytosol | - | WP_089676451.1 | -
EDTXS4: Endotoxin Synthesis (myristoyl transferase) | KDO(2)-lipid IV(A) with palmitoleoyl + Myristoyl-ACP (n-C14:0ACP) → Acyl carrier protein + Cold adapted KDO(2)-lipid (A) | cytosol | - | - | -
LIPACabcpp: Lipid (cold) A transport via ABC system (periplasm) | ATP [cytosol] + H2O [cytosol] + Cold adapted KDO(2)-lipid (A) [cytosol] → ADP [cytosol] + H+ [cytosol] + Phosphate [cytosol] + Cold adapted KDO(2)-lipid (A) [periplasm] | several | - | WP_089677832.1 | -
CLIPAtex: Cold lipid A transport via vector (periplasm to extracellular) | Cold adapted KDO(2)-lipid (A) [periplasm] → Cold adapted KDO(2)-lipid (A) [extracellular space] | several | - | - | -
S7PI: Sedoheptulose 7-phosphate isomerase | Sedoheptulose 7-phosphate → D-Glycero-D-manno-heptose 7-phosphate | cytosol | 5.3.1.28 | WP_023005945.1 or WP_089676398.1 | -
GMHEPK: D-glycero-D-manno-heptose 7-phosphate kinase | ATP + D-Glycero-D-manno-heptose 7-phosphate → ADP + D-Glycero-D-manno-heptose 1,7-bisphosphate + H+ | cytosol | - | WP_089677304.1 or WP_089680909.1 | -
GMHEPPA: D-glycero-D-manno-heptose 1,7-bisphosphate phosphatase | D-Glycero-D-manno-heptose 1,7-bisphosphate + H2O → D-Glycero-D-manno-heptose 1-phosphate + Phosphate | cytosol | - | - | -
GMHEPAT: D-glycero-D-manno-hepose 1-phosphate adenyltransferase | ATP + D-Glycero-D-manno-heptose 1-phosphate + H+ → ADP-D-glycero-D-manno-heptose + Diphosphate | cytosol | 2.7.7.70 | WP_089677304.1 or WP_089680909.1 | -
AGMHE: ADP-D-glycero-D-manno-heptose epimerase | ADP-D-glycero-D-manno-heptose → ADP-L-glycero-D-manno-heptose | cytosol | 5.1.3.20 | WP_023004793.1 | -
UDPGDC: UDP-glucuronate C-4'' decarboxylase | Nicotinamide adenine dinucleotide + UDP-D-glucuronate → CO2 + Nicotinamide adenine dinucleotide - reduced + UDP-4-keto-pyranose | cytosol | 1.1.1.305 | - | -
UDPKAAT: UDP-4''-ketopentose:UDP-4-amino-4-deoxy-L-arabinose aminotransferase | L-Glutamate + UDP-4-keto-pyranose ⇌ 2-Oxoglutarate + Uridine 5''-diphospho-{beta}-4-deoxy-4-amino-L-arabinose | cytosol | 2.6.1.87 | WP_089679966.1 | -
ULA4Ntppi: Transport (cytoplasm to periplasm) | Undecaprenyl phosphate-4-amino-4-deoxy-L-arabinose [cytosol] → Undecaprenyl phosphate-4-amino-4-deoxy-L-arabinose [periplasm] | several | - | - | -